A KEGG organism pathway
Organism: Janthinobacterium agaricidamnosum (Prokaryotes > Bacteria > Betaproteobacteria > Janthinobacterium)
Genes are placed on KEGG's reference pathway by orthology. The organism may not use every step.

## Reactions
2-Oxo-2,3-dihydrofuran-5-acetate => 3-Oxoadipate. 2-Oxo-2,3-dihydrofuran-5-acetate + H2O <=> 3-Oxoadipate (R02991, EC 3.1.1.24). Catalysed by 3-oxoadipate enol-lactonase: GJA_1113.
Cyclohexane-1-carboxylate => trans-4-Hydroxycyclohexanecarboxylate. Cyclohexane-1-carboxylate + 2 Reduced ferredoxin + Oxygen + 2 H+ <=> trans-4-Hydroxycyclohexanecarboxylate + 2 Oxidized ferredoxin + H2O (R13327, EC 1.14.15.40). Catalysed by ferredoxin, 2Fe-2S: fdx (GJA_3372).
2-Hydroxy-2,4-pentadienoate => 4-Hydroxy-2-oxopentanoate. 2-Hydroxy-2,4-pentadienoate + H2O <=> 4-Hydroxy-2-oxopentanoate (R02601, EC 4.2.1.80). Catalysed by 2-oxopent-4-enoate/cis-2-oxohex-4-enoate hydratase: xylJ (GJA_236).
4-Hydroxy-2-oxopentanoate => Acetaldehyde + Pyruvate. Acetaldehyde + Pyruvate <=> 4-Hydroxy-2-oxopentanoate (R00750, EC 4.1.3.39). Catalysed by 4-hydroxy 2-oxovalerate aldolase: dmpG (GJA_232).
Acetaldehyde <=> Acetyl-CoA. Acetaldehyde + CoA + NAD+ <=> Acetyl-CoA + NADH + H+ (R00228, EC 1.2.1.10). Catalysed by acetaldehyde dehydrogenase: GJA_233.
2-Hydroxymuconate semialdehyde => 2-Hydroxymuconate. 2-Hydroxymuconate semialdehyde + NAD+ + H2O <=> 2-Hydroxymuconate + NADH + H+ (R02762, EC 1.2.1.85). Catalysed by aminomuconate-semialdehyde/2-hydroxymuconate-6-semialdehyde dehydrogenase: GJA_237.
2-Hydroxymuconate <=> gamma-Oxalocrotonate (R03966, EC 5.3.2.6). Catalysed by 4-oxalocrotonate tautomerase: dmpI (GJA_234), dmpI (GJA_2469).
gamma-Oxalocrotonate => 2-Hydroxy-2,4-pentadienoate. gamma-Oxalocrotonate <=> 2-Hydroxy-2,4-pentadienoate + CO2 (R02602, EC 4.1.1.77). Catalysed by 2-oxo-3-hexenedioate decarboxylase: dmpH (GJA_235).
3-Oxoadipate => 3-Oxoadipyl-CoA. Succinyl-CoA + 3-Oxoadipate <=> Succinate + 3-Oxoadipyl-CoA (R02990, EC 2.8.3.6). Catalysed by 3-oxoadipate CoA-transferase, alpha subunit: pcaI (GJA_271), pcaI (GJA_818); 3-oxoadipate CoA-transferase, beta subunit: pcaJ (GJA_272), pcaJ (GJA_819).
3-Oxoadipyl-CoA => Succinyl-CoA + Acetyl-CoA. Succinyl-CoA + Acetyl-CoA <=> CoA + 3-Oxoadipyl-CoA (R00829, EC 2.3.1.16, 2.3.1.174). Catalysed by acetyl-CoA acyltransferase: GJA_2431, GJA_3575, GJA_4834; 3-oxoadipyl-CoA thiolase: pcaF (GJA_273), pcaF (GJA_820).
3,4-Dihydroxybenzoate => 3-Carboxy-cis,cis-muconate. 3,4-Dihydroxybenzoate + Oxygen <=> 3-Carboxy-cis,cis-muconate (R01631, EC 1.13.11.3). Catalysed by protocatechuate 3,4-dioxygenase, alpha subunit: pcaG (GJA_1115); protocatechuate 3,4-dioxygenase, beta subunit: pcaH (GJA_1116).
3-Carboxy-cis,cis-muconate => 2-Carboxy-2,5-dihydro-5-oxofuran-2-acetate. 2-Carboxy-2,5-dihydro-5-oxofuran-2-acetate <=> 3-Carboxy-cis,cis-muconate (R03307, EC 5.5.1.2). Catalysed by 3-carboxy-cis,cis-muconate cycloisomerase: pcaB (GJA_1114).
2-Carboxy-2,5-dihydro-5-oxofuran-2-acetate <=> 2-Oxo-2,3-dihydrofuran-5-acetate. 2-Carboxy-2,5-dihydro-5-oxofuran-2-acetate <=> 2-Oxo-2,3-dihydrofuran-5-acetate + CO2 (R03470, EC 4.1.1.44). Catalysed by 4-carboxymuconolactone decarboxylase: GJA_1869.
Pimeloyl-CoA => 6-Carboxyhex-2-enoyl-CoA. Pimeloyl-CoA + NAD+ <=> 6-Carboxyhex-2-enoyl-CoA + NADH + H+ (R05311, EC 1.3.1.62). Catalysed by pimeloyl-CoA dehydrogenase large subunit: GJA_2063; pimeloyl-CoA dehydrogenase small subunit: GJA_2064.
3-Hydroxypimeloyl-CoA => 3-Oxopimeloyl-CoA. 3-Hydroxypimeloyl-CoA + NAD+ <=> 3-Oxopimeloyl-CoA + NADH + H+ (R05305, EC 1.1.1.35). Catalysed by 3-hydroxyacyl-CoA dehydrogenase: GJA_2426, GJA_4835.
3-Oxopimeloyl-CoA => Glutaryl-CoA. 3-Oxopimeloyl-CoA + CoA <=> Glutaryl-CoA + Acetyl-CoA (R05586, EC 2.3.1.16). Catalysed by acetyl-CoA acyltransferase: GJA_2431, GJA_3575, GJA_4834.
Glutaryl-CoA => Crotonoyl-CoA. Glutaryl-CoA + Electron-transferring flavoprotein <=> Crotonoyl-CoA + Reduced electron-transferring flavoprotein + CO2 (R02488, EC 1.3.8.6). Catalysed by glutaryl-CoA dehydrogenase: GJA_3720, GJA_401.
(S)-3-Hydroxybutanoyl-CoA => Acetoacetyl-CoA. (S)-3-Hydroxybutanoyl-CoA + NADP+ <=> Acetoacetyl-CoA + NADPH + H+ (R01976, EC 1.1.1.157). Catalysed by 3-hydroxybutyryl-CoA dehydrogenase: paaC (GJA_642).
Acetoacetyl-CoA => Acetyl-CoA. 2 Acetyl-CoA <=> CoA + Acetoacetyl-CoA (R00238, EC 2.3.1.16, 2.3.1.9). Catalysed by acetyl-CoA C-acetyltransferase: GJA_2431, GJA_44, GJA_5167; acetyl-CoA acyltransferase: GJA_2431, GJA_3575, GJA_4834.
2,3-Dihydroxybenzoate => 3-Carboxy-2-hydroxymuconate semialdehyde. 2,3-Dihydroxybenzoate + Oxygen <=> 3-Carboxy-2-hydroxymuconate semialdehyde (R01507, EC 1.13.11.14). Catalysed by 2,3-dihydroxy-p-cumate/2,3-dihydroxybenzoate 3,4-dioxygenase: GJA_239.
3-Carboxy-2-hydroxymuconate semialdehyde => 2-Hydroxymuconate semialdehyde. 2-Hydroxymuconate semialdehyde + CO2 <=> 3-Carboxy-2-hydroxymuconate semialdehyde (R02763, EC 4.1.1.-). Catalysed by HCOMODA/2-hydroxy-3-carboxy-muconic semialdehyde decarboxylase: GJA_238.

The pathway described above: Benzoate degradation - Janthinobacterium agaricidamnosum
KEGG pathway jag00362
Class: Metabolism > Xenobiotics biodegradation and metabolism
